Organism: Actinopolyspora erythraea YIM 90600, genome GCF_002263515.1 (Actinomycetota); 2 of 2 orthologous groups of one pathway present.

- AdhE, Succinate-semialdehyde dehydrogenase (COG1012; EC 1.2.1.16): CDG81_RS04545 (WP_043576798.1, 487 aa), CDG81_RS04950 (WP_043576938.1, 493 aa), CDG81_RS05285 (WP_043577615.1, 508 aa), CDG81_RS06060 (WP_043577292.1, 499 aa), CDG81_RS08835 (WP_084133944.1, 515 aa), CDG81_RS09100 (WP_232512812.1, 534 aa), CDG81_RS10270 (WP_043573794.1, 494 aa), CDG81_RS15490 (WP_043574433.1, 542 aa), CDG81_RS18950 (WP_232512779.1, 473 aa), CDG81_RS18955 (WP_052427840.1, 297 aa), CDG81_RS21280 (WP_043570054.1, 681 aa)
- PutA, Proline dehydrogenase (COG0506; EC 1.5.5.2): CDG81_RS15495 (WP_043574430.1, 308 aa)

Pathway or system: Proline degradation.
